Glycolysis in Pontibacter chinhatensis

Class: Carbohydrate degradation. Proteins placed by automatic annotation (unreviewed entries).

Sub-pathway: D-glyceraldehyde 3-phosphate and glycerone phosphate from D-glucose
Step 2 of 4: glucose-6-phosphate isomerase (EC 5.3.1.9). Genes: pgi (SAMN05421739_1147, A0A1I2ZHU4)
  alpha-D-glucose 6-phosphate = beta-D-fructose 6-phosphate [RHEA:11816]
Step 3 of 4: 6-phosphofructokinase (EC 2.7.1.11). Genes: pfkA (SAMN05421739_10295, A0A1I2QQY7)
  beta-D-fructose 6-phosphate + ATP = beta-D-fructose 1,6-bisphosphate + ADP + H(+) [RHEA:16109]
Step 4 of 4: fructose-bisphosphate aldolase (EC 4.1.2.13). Genes: SAMN05421739_11415 (A0A1I2ZHV3)
  beta-D-fructose 1,6-bisphosphate = D-glyceraldehyde 3-phosphate + dihydroxyacetone phosphate [RHEA:14729]

Sub-pathway: D-glyceraldehyde 3-phosphate from glycerone phosphate
Step 1 of 1: triose-phosphate isomerase (EC 5.3.1.1). Genes: tpiA (SAMN05421739_11234, A0A1I2Z9F0)
  D-glyceraldehyde 3-phosphate = dihydroxyacetone phosphate [RHEA:18585]

Sub-pathway: pyruvate from D-glyceraldehyde 3-phosphate
Step 2 of 5: phosphoglycerate kinase (EC 2.7.2.3). Genes: pgk (SAMN05421739_101846, A0A1I2NWR0)
  (2R)-3-phosphoglycerate + ATP = (2R)-3-phospho-glyceroyl phosphate + ADP [RHEA:14801]
Step 3 of 5: phosphoglycerate mutase (2,3-diphosphoglycerate-dependent) (EC 5.4.2.11); phosphoglycerate mutase (2,3-diphosphoglycerate-independent) (EC 5.4.2.12). Genes: gpmI (SAMN05421739_103321, A0A1I2TXU7)
  (2R)-2-phosphoglycerate = (2R)-3-phosphoglycerate [RHEA:15901]
Step 4 of 5: phosphopyruvate hydratase (EC 4.2.1.11). Genes: eno (SAMN05421739_104278, A0A1I2VNP6)
  (2R)-2-phosphoglycerate = phosphoenolpyruvate + H2O [RHEA:10164]
Step 5 of 5: pyruvate kinase (EC 2.7.1.40). Genes: SAMN05421739_11011 (A0A1I2YU57)
  pyruvate + ATP = phosphoenolpyruvate + ADP + H(+) [RHEA:18157]

Not placed at a step:
Other members. Genes: SAMN05421739_102582 (A0A1I2RZW0)
